Fatty acid beta-oxidation in Amanita muscaria Koide BX008

Class: Lipid metabolism. Proteins placed by automatic annotation (unreviewed entries).

Other members. Genes: M378DRAFT_186727 (A0A0C2X5C9), M378DRAFT_77071 (A0A0C2X7H7)
